Organism: Arabidopsis thaliana
Source: PlantRegMap
Method: promoter motif matches that lie in conserved elements or pass the FunTFBS conservation filter

Targets with a functional binding site (FunTFBS) (195):
AAH, ACI1, ACP4, ACR9, ADR1-L2, AGO6, AHL22, AIRP2, APX1, ASL9, AT1G02660, AT1G04990, AT1G05136, AT1G05860, AT1G07885, AT1G10280, AT1G12230, AT1G15740, AT1G15800, AT1G15970, AT1G20880, AT1G29640, AT1G29670, AT1G33420, AT1G45010,
AT1G49210, AT1G56220, AT1G63640, AT1G69160, AT1G70100, AT1G76460, AT1G78760, AT1G80130, AT2G07714, AT2G18860, AT2G27420, AT2G29670, AT2G30933, AT2G31790, AT2G40640, AT2G40800, AT2G41770, AT2G41780, AT2G41890, AT2G45685, AT3G01472, AT3G06070, AT3G09720, AT3G09730, AT3G09975,
AT3G13880, AT3G17020, AT3G27400, AT3G28420, AT3G44380, AT3G50340, AT3G53470, AT3G54804, AT3G57810, AT3G57880, AT3G58730, AT3G61826, AT3G61827, AT4G01330, AT4G01860, AT4G02800, AT4G14350, AT4G25260, AT4G25620, AT4G25670, AT4G25672, AT4G26555, AT4G26770, AT4G29310, AT4G35725,
AT4G35730, AT4G35750, AT4G36245, AT4G39360, AT4G39420, AT5G01030, AT5G01990, AT5G04710, AT5G14230, AT5G14690, AT5G18130, AT5G18590, AT5G19930, AT5G19940, AT5G24810, AT5G26160, AT5G27920, AT5G40250, AT5G40700, AT5G52330, AT5G56260, AT5G56460, AT5G56530, AT5G57000, AT5G57580,
AT5G58160, AT5G59540, AT5G64430, AT5G65470, AT5G66290, AT5G66480, ATL3, ATR1, ATSIK, BEH4, BES1, BON1, BON2, BRXL1, BT5, BXL2, CAT8, CCA1, CES, CESA2, CHLM, CIA2, CLE9, CNGC9, COP1,
CRN, CSLD5, CYCA1;2, EDS16, ERF14, ERS2, ESE3, ETR2, EXO70A2, EXO70H4, FBH3, FHL, FLA17, GolS2, HA2, HB-1, HB32, HB34, HB6, HLL, HY5, IAA13, IDD4, INT4, KT1,
KUP3, LBD4, LINC1, LSF1, MAP65-1, MAP65-2, MEE50, MIPS1, MYA1, MYB118, NAC019, NAC3, NPGR1, NPSN11, PAB8, PDLP8, PERK15, PHO1;H1, PHT4;5, PnsB1, PnsL4, POL, POM1, PORA, RAV1,
RBP47B, RDUF1, RHA2B, RHD3, RR1, RSH3, SBE2.2, SFC, SIG4, sks5, STO, SYN4, TBL11, Tic62, TPPI, UGT71D1, WRKY11, WRKY21, WRKY39, ZAP1

Targets with a motif in a conserved element (204):
ABCB26, ADC2, AFH1, AHL18, ALDH3I1, ARF19, ARK2, ASE2, ASG5, AT1G04480, AT1G06002, AT1G09421, AT1G10652, AT1G11920, AT1G12990, AT1G16790, AT1G62301, AT1G62370, AT1G70600, AT1G71210, AT1G72240, AT1G73602, AT1G75070, AT1G79620, AT1G80831,
AT2G02410, AT2G21780, AT2G23985, AT2G25260, AT2G28780, AT2G29654, AT2G30000, AT2G34340, AT2G35880, AT2G36350, AT2G39870, AT2G39950, AT2G41550, AT2G41830, AT2G43340, AT2G46380, AT2G47895, AT3G01310, AT3G01400, AT3G02810, AT3G03272, AT3G08762, AT3G10250, AT3G10415, AT3G12685,
AT3G14100, AT3G15548, AT3G15550, AT3G21140, AT3G24840, AT3G27210, AT3G49220, AT3G49230, AT3G56250, AT3G56320, AT3G56330, AT3G56370, AT3G62400, AT3G63270, AT4G05340, AT4G06534, AT4G09890, AT4G14145, AT4G14200, AT4G16410, AT4G21140, AT4G24780, AT4G25070, AT4G32030, AT4G34840,
AT4G35320, AT4G35880, AT4G37895, AT4G39985, AT5G02580, AT5G06980, AT5G16500, AT5G18140, AT5G19810, AT5G21020, AT5G22315, AT5G23100, AT5G24610, AT5G27944, AT5G38300, AT5G41265, AT5G41270, AT5G41774, AT5G41780, AT5G43120, AT5G43410, AT5G44320, AT5G47460, AT5G53880, AT5G57410,
AT5G58110, AT5G58510, AT5G58520, AT5G59020, AT5G61610, AT5G61997, AT5G63180, ATCG00930, ATCG01200, ATMG00100, atpB, BGAL1, BPS2, BRM, CAD5, CCoAOMT1, CER1, CESA6, CLE45, CLE5, CLE6, CNGC6, COL1, COL9, cox2,
CYP707A2, DAC, DDF1, DFD, DYL1, EBS1, EXL3, EXPB3, FBL17, GID1B, GLY3, HAP6, HB-3, HCEF1, HEME1, HSFA3, IAA10, IQD1, LAC16, LBD41, LCBK2, LFY, MDAR4, MEF18, MLO11,
MRL1, MUR3, MYBL2, NAC044, nad4L, NAS2, NCED3, NEF1, NEK4, NET3A, NFU1, NIMIN-3, NRAMP5, NUDT16, NUP1, OCT6, PAP1, PDH-E1 ALPHA, PHT4;1, PIP5K3, PPa5, RA-5, RBL14, RBP47A, RCI3,
RTFL15, SBH2, SCPL49, sks15, SNRK2.4, SOS5, SPL1, SPL12, SQN, SRF3, TBL6, TCP11, TIM9, TIP1;3, TIR1, TPPH, TRM9, TUA5, UBC16, UMAMIT7, VHP2;2, VMA10, WAT1, WIP3, WRKY13,
WRKY31, XLG1, YUC1, ZFN2

Regulon: TCP11 targets
Transcription factor gene: AT5G08330
Family: TCP
Product: TCP family transcription factor
